Organism: Latilactobacillus sakei CBA3614, genome GCF_009676365.1 (Bacilli); 3 of 9 orthologous groups of one pathway present.

- PncB, Nicotinate phosphoribosyltransferase (COG1488; EC 6.3.4.21): GJ664_RS02110 (WP_016265590.1, 487 aa)
  5-phospho-alpha-D-ribose 1-diphosphate + nicotinate + ATP + H2O = nicotinate beta-D-ribonucleotide + ADP + phosphate + diphosphate
- NadD, Nicotinate mononucleotide adenylyltransferase (COG1057; EC 2.7.7.18): GJ664_RS01200 (WP_016265447.1, 215 aa)
  nicotinate beta-D-ribonucleotide + ATP + H(+) = deamido-NAD(+) + diphosphate
- NadE, NAD+ synthase (COG0171; EC 6.3.1.5): GJ664_RS02105 (WP_061827328.1, 275 aa)
  deamido-NAD(+) + NH4(+) + ATP = AMP + diphosphate + NAD(+) + H(+)
Not found in this genome: NadB (COG0029), NadA (COG0379), NadC (COG0157), NadR (COG1056), PncC (COG1546), NadR3 (COG3172)

Pathway or system: NAD biosynthesis.
